Organism: Eucalyptus grandis
Source: MapMan bin assignment (PLAZA 5.0)

Genes assigned to this bin (1):
- LOC104443750 (protein TPX2)

MapMan bin: Cell cycle organisation > cytokinesis > cell-plate formation > alpha-AURORA kinase activator (TPXL2/3)
Identifier: 13.4.2.2
Parent bin: Cell cycle organisation > cytokinesis > cell-plate formation
